Caprolactam degradation - Leifsonia shinshuensis
KEGG pathway lse00930
Organism: Leifsonia shinshuensis (Prokaryotes > Bacteria > Actinomycetota > Leifsonia)
Genes are placed on KEGG's reference pathway by orthology. The organism may not use every step.
Only part of this genome's gene assignments is listed here.
Class: Metabolism > Xenobiotics biodegradation and metabolism

[Reactions]
- epsilon-Caprolactone => 6-Hydroxyhexanoic acid. epsilon-Caprolactone + H2O <=> 6-Hydroxyhexanoic acid (R03751, EC 3.1.1.17). Catalysed by gluconolactonase: F1C12_09885, F1C12_09890, F1C12_09895.
- Adipate semialdehyde => Adipate. Adipate semialdehyde + NADP+ + H2O <=> Adipate + NADPH + H+ (R05099, EC 1.2.1.4). Catalysed by NADP-dependent aldehyde dehydrogenase: F1C12_02900.
- 5-Carboxy-2-pentenoyl-CoA => (3S)-3-Hydroxyadipyl-CoA. 5-Carboxy-2-pentenoyl-CoA + H2O <=> (3S)-3-Hydroxyadipyl-CoA (R06942, EC 4.2.1.17). Catalysed by enoyl-CoA hydratase: F1C12_06695.
